# Phytohormone action > cytokinin > perception and signal transduction > signalling pathway activator (CKI1)

Organism: Schrenkiella parvula
Source: MapMan bin assignment (PLAZA 5.0)

Genes assigned to this bin (2):
- Sp4g29380
- Sp7g11940

Identifier: 11.4.2.3
Parent bin: Phytohormone action > cytokinin > perception and signal transduction
